Organism: Rhodospirillum rubrum ATCC 11170. Proteins placed by automatic annotation (unreviewed entries).

Sub-pathway: iminoaspartate from L-aspartate (oxidase route)
Step 1 of 1: L-aspartate oxidase (EC 1.4.3.16). Genes: Rru_A1433 (Q2RUG1)
  L-aspartate + O2 = iminosuccinate + H2O2 [RHEA:25876]

Sub-pathway: quinolinate from iminoaspartate
Step 1 of 1: quinolinate synthase (EC 2.5.1.72). Genes: nadA (Rru_A1434, Q2RUG0)
  iminosuccinate + dihydroxyacetone phosphate = quinolinate + phosphate + 2 H2O + H(+) [RHEA:25888]

Sub-pathway: nicotinate D-ribonucleotide from quinolinate
Step 1 of 1: nicotinate-nucleotide diphosphorylase (carboxylating) (EC 2.4.2.19). Genes: Rru_A1432 (Q2RUG2)
  nicotinate beta-D-ribonucleotide + CO2 + diphosphate = quinolinate + 5-phospho-alpha-D-ribose 1-diphosphate + 2 H(+) [RHEA:12733]

Sub-pathway: deamido-NAD(+) from nicotinate D-ribonucleotide
Step 1 of 1: nicotinate-nucleotide adenylyltransferase (EC 2.7.7.18). Genes: nadD (Rru_A1237, Q2RV07)
  nicotinate beta-D-ribonucleotide + ATP + H(+) = deamido-NAD(+) + diphosphate [RHEA:22860]

Sub-pathway: NAD(+) from deamido-NAD(+) (L-Gln route)
Step 1 of 1: NAD(+) synthase (glutamine-hydrolyzing) (EC 6.3.5.1). Genes: nadE (Rru_A0687, Q2RWK4)
  deamido-NAD(+) + L-glutamine + ATP + H2O = L-glutamate + AMP + diphosphate + NAD(+) + H(+) [RHEA:24384]

Pathway: NAD(+) biosynthesis (cofactor biosynthesis) in Rhodospirillum rubrum ATCC 11170.
